Organism: Panthera leo. Proteins placed by automatic annotation (unreviewed entries).

Sub-pathway: protoheme from protoporphyrin-IX
Step 1 of 1: protoporphyrin ferrochelatase (EC 4.98.1.1). Genes: ENSPLOG00000009844.1 (A0A8C8X6K1)
  heme b + 2 H(+) = protoporphyrin IX + Fe(2+) [RHEA:22584]

Pathway: protoheme biosynthesis (porphyrin-containing compound metabolism) in Panthera leo.
